Chorismate biosynthesis in Massilia polaris

Class: Metabolic intermediate biosynthesis. Proteins placed by automatic annotation (unreviewed entries).

Sub-pathway: chorismate from D-erythrose 4-phosphate and phosphoenolpyruvate
Step 1 of 7: 3-deoxy-7-phosphoheptulonate synthase (EC 2.5.1.54). Genes: aroG (HHL21_19785, A0A848HMZ3), HHL21_08575 (A0A848HPF9)
  D-erythrose 4-phosphate + phosphoenolpyruvate + H2O = 7-phospho-2-dehydro-3-deoxy-D-arabino-heptonate + phosphate [RHEA:14717]
Step 2 of 7: 3-dehydroquinate synthase (EC 4.2.3.4); shikimate kinase (EC 2.7.1.71). Genes: aroB (HHL21_18390, A0A848HTG4)
  7-phospho-2-dehydro-3-deoxy-D-arabino-heptonate = 3-dehydroquinate + phosphate [RHEA:21968]
  shikimate + ATP = 3-phosphoshikimate + ADP + H(+) [RHEA:13121]
Step 3 of 7: 3-dehydroquinate dehydratase (EC 4.2.1.10). Genes: aroQ (HHL21_08065, A0A848HP46)
  3-dehydroquinate = 3-dehydroshikimate + H2O [RHEA:21096]
Step 4 of 7: shikimate dehydrogenase (NADP(+)) (EC 1.1.1.25). Genes: aroE (HHL21_08105, A0A848HMF1)
  shikimate + NADP(+) = 3-dehydroshikimate + NADPH + H(+) [RHEA:17737]
Step 6 of 7: 3-phosphoshikimate 1-carboxyvinyltransferase (EC 2.5.1.19). Genes: aroA (HHL21_13365, A0A848HJL5)
  3-phosphoshikimate + phosphoenolpyruvate = 5-O-(1-carboxyvinyl)-3-phosphoshikimate + phosphate [RHEA:21256]
Step 7 of 7: chorismate synthase (EC 4.2.3.5). Genes: aroC (HHL21_06685, A0A848HHS9)
  5-O-(1-carboxyvinyl)-3-phosphoshikimate = chorismate + phosphate [RHEA:21020]
